Organism: Chrysemys picta bellii. Proteins placed by automatic annotation (unreviewed entries).

Sub-pathway: protein N(6)-(lipoyl)lysine from lipoate
Step 2 of 2: lipoyl amidotransferase (EC 2.3.1.200). Genes: LIPT1 (A0A8C3H7Y9)
  N(6)-[(R)-lipoyl]-L-lysyl-[glycine-cleavage complex H protein] + L-lysyl-[lipoyl-carrier protein] = L-lysyl-[glycine-cleavage complex H protein] + N(6)-[(R)-lipoyl]-L-lysyl-[lipoyl-carrier protein] [RHEA:16413]
  (R)-lipoyl-5'-AMP + L-lysyl-[lipoyl-carrier protein] = N(6)-[(R)-lipoyl]-L-lysyl-[lipoyl-carrier protein] + AMP + 2 H(+) [RHEA:20473]

Pathway: protein lipoylation via exogenous pathway (protein modification) in Chrysemys picta bellii.
